# Aspartate Metabolism (SMP0385517)

Organism: Parabacteroides sp. 20_3
Category: Metabolite Pathway / Metabolic
Propagated by homology from SMP0000809

## Summary
Aspartate is synthesized from and broken down to oxaloacetate, a TCA cycle intermediate, via a reversible transamination reaction with glutamate. This reaction is catalyzed by the aminotransferase AspC or TyrB. Aspartate is a component of proteins and is involved in many biosyntheses pathways like NAD biosynthesis and beta-alanine metabolism. Aspartate can also be synthesized from fumaric acid through an aspartate ammonia lyase. Aspartate also participates in the synthesis of L-asparagine through two different methods, either through aspartate ammonia ligase or asparagine synthetase B. Aspartate is also a precursor of fumaric acid. Again it has two possible ways of synthesizing it. First set of reactions follows an adenylo succinate synthetase that yields adenylsuccinic acid and then adenylosuccinate lyase in turns leads to fumaric acid. The second way is through argininosuccinate synthase that yields argininosuccinic acid and then argininosuccinate lyase in turns leads to fumaric acid.

## Reactions among these elements
1. Adenosine triphosphate + Citrulline + L-Aspartic acid => Adenosine monophosphate + Pyrophosphate + Argininosuccinic acid; catalyst: Argininosuccinate synthase, argininosuccinate synthase
2. 2 Argininosuccinic acid => Fumaric acid + L-Arginine; catalyst: Argininosuccinate lyase, argininosuccinate lyase
3. Adenylsuccinic acid <=> Fumaric acid + Adenosine monophosphate; catalyst: Adenylosuccinate lyase, adenylosuccinate lyase
4. L-Aspartic acid + Water + Oxygen => Oxalacetic acid + Ammonia + Hydrogen peroxide; catalyst: L-aspartate oxidase
5. L-Aspartic acid => Fumaric acid + Ammonia; catalyst: aspartate ammonia-lyase
6. L-Aspartic acid => N-carbamoyl-L-aspartate; catalyst: aspartate carbamoyltransferase

## Proteins
3-dehydroquinate dehydratase; L-aspartate oxidase; Aspartate ammonia-lyase; Adenylosuccinate synthetase; Argininosuccinate synthase; Argininosuccinate lyase; Aspartate carbamoyltransferase regulatory chain; Aspartate--ammonia ligase; Adenylosuccinate lyase

## Genes in the diagram
aroQ, DXC95_09125, DXC95_19060, purA, DXC95_14820, argH, pyrI, pyrB, DXC95_21015, asnA, DXC95_00730

## Compounds and other labels in the diagram
Adenosine monophosphate; Adenosine triphosphate; Adenylsuccinic acid; Ammonia; Argininosuccinic acid; Citrulline; Fumaric acid; Guanosine diphosphate; Guanosine triphosphate; Hydrogen peroxide; Inosinic acid; L-Arginine; L-Asparagine; L-Aspartic acid; L-Glutamic acid; L-Glutamine; N-carbamoyl-L-aspartate; NAD; Oxalacetic acid; Oxoglutaric acid; Oxygen; Phosphate; Pyrophosphate; Water